Pathway: Oxidative phosphorylation - Candidatus Symbiobacter mobilis
KEGG pathway cbx00190
Organism: Candidatus Symbiobacter mobilis (Prokaryotes > Bacteria > Betaproteobacteria > Symbiobacter)
Projected from a reference pathway through KEGG orthologs, so not all of it need apply to this organism.
Class: Metabolism > Energy metabolism

## Reactions
Succinate + Quinone => Fumarate + Hydroquinone. Quinone + Succinate <=> Hydroquinone + Fumarate (R02164, EC 1.3.5.1). Catalysed by succinate dehydrogenase flavoprotein subunit: sdhA (Cenrod_2471); succinate dehydrogenase iron-sulfur subunit: sdhB (Cenrod_2470); succinate dehydrogenase cytochrome b subunit: sdhC (Cenrod_2473); succinate dehydrogenase membrane anchor subunit: sdhD (Cenrod_2472).
Ubiquinone + NADH + H+ => Ubiquinol + NAD+. Ubiquinone + NADH + H+ + 4 H+ <=> Ubiquinol + NAD+ + 4 H+ (R11945, EC 7.1.1.2). Catalysed by NADH-quinone oxidoreductase subunit A: nuoA (Cenrod_1705); NADH-quinone oxidoreductase subunit B: nuoB (Cenrod_1704); NADH-quinone oxidoreductase subunit C: nuoC (Cenrod_1703); NADH-quinone oxidoreductase subunit D: nuoD (Cenrod_1702); NADH-quinone oxidoreductase subunit E: nuoE (Cenrod_1701); NADH-quinone oxidoreductase subunit F: nuoF (Cenrod_1700); NADH-quinone oxidoreductase subunit G: nuoG (Cenrod_1699); NADH-quinone oxidoreductase subunit H: nuoH (Cenrod_1698); NADH-quinone oxidoreductase subunit I: nuoI (Cenrod_1697); NADH-quinone oxidoreductase subunit J: nuoJ (Cenrod_1695); NADH-quinone oxidoreductase subunit K: nuoK (Cenrod_1694); NADH-quinone oxidoreductase subunit L: nuoL (Cenrod_1693); NADH-quinone oxidoreductase subunit M: nuoM (Cenrod_1692); NADH-quinone oxidoreductase subunit N: nuoN (Cenrod_1691).

## Other genes on the map
cydA (Cenrod_0318): cytochrome bd oxidase subunit I [K00425; EC 7.1.1.7]
cydB (Cenrod_0319): cytochrome bd oxidase subunit II [K00426; EC 7.1.1.7]
Cenrod_0340: cytochrome c551/c552 [K08738]
Cenrod_1881: methyl-accepting chemotaxis protein [K08738]
Cenrod_1882: hypothetical protein [K08738]
Cenrod_0699: methyl-accepting chemotaxis protein [K08738]
atpA (Cenrod_1760): F-type proton-transporting ATPase subunit alpha [K02111; EC 7.1.2.2, 7.2.2.1]
atpD (Cenrod_1762): F-type proton-transporting ATPase subunit beta [K02112; EC 7.1.2.2, 7.2.2.1]
atpG (Cenrod_1761): F-type proton-transporting ATPase subunit gamma [K02115]
atpH (Cenrod_1759): F-type proton-transporting ATPase subunit delta [K02113]
atpC (Cenrod_1763): F-type proton-transporting ATPase subunit epsilon [K02114]
atpB (Cenrod_1756): F-type proton-transporting ATPase subunit a [K02108]
atpF (Cenrod_1758): F-type proton-transporting ATPase subunit b [K02109]
atpE (Cenrod_1757): F-type proton-transporting ATPase subunit c [K02110]
ppk (Cenrod_2616): polyphosphate kinase [K00937; EC 2.7.4.1]

## Modules complete in this genome
NADH:quinone oxidoreductase, prokaryotes (M00144)
Succinate dehydrogenase, prokaryotes (M00149)
F-type ATPase, prokaryotes and chloroplasts (M00157)
